# Cytoskeleton organisation > microtubular network > microtubule Tubulin heterodimer formation > Augmin gamma-Tubulin Ring Complex recruiting complex > component AUG5

Organism: Aquilegia oxysepala
Source: MapMan bin assignment (PLAZA 5.0)

Genes assigned to this bin (1):
- Aqoxy3G03722

Identifier: 20.1.2.2.5
Parent bin: Cytoskeleton organisation > microtubular network > microtubule Tubulin heterodimer formation > Augmin gamma-Tubulin Ring Complex recruiting complex
